EMBL GEMs Thermanaerovibrio acidaminovorans DSM 6589: Nucleotides
Organism: Thermanaerovibrio acidaminovorans DSM 6589
3 reactions and 1 gene.
The model file names no subsystems; reactions are grouped by the subsystem or pathway that their identifiers have in BiGG, VMH, KEGG or MetaCyc, so a group may be only a fragment of its pathway.

1. Adenylate kinase (d form)
   DAMP + DATP ⇌ 2 DADP  (cytosol)
   Genes: YP_003317677.1

2. Adenylate kinase
   CMP + CTP ⇌ 2 CDP  (cytosol)
   Genes: YP_003317677.1

3. Adenylate kinase
   CTP + DCMP ⇌ CDP + DCDP  (cytosol)
   Genes: YP_003317677.1